A KEGG organism pathway
Organism: Aspergillus niger (black aspergilli) (Eukaryotes > Fungi > Ascomycetes > Eurotiomycetes)
Projected from a reference pathway through KEGG orthologs, so not all of it need apply to this organism.
Only part of this genome's gene assignments is listed here.

[Interactions and regulation (reference wiring, genes placed by orthology)]
* 3',5'-Cyclic AMP activates pkaC/An07g05060 [PKA].
* An18g02090 [GNB1] activates An18g05980 [RHOA].

[Genes]
* pkaC (An02g04270): cAMP-dependent protein kinase catalytic subunit pkaC-Aspergillus niger [K04345; EC 2.7.11.11]
* An07g05060: uncharacterized protein [K04345; EC 2.7.11.11]
* An18g05980: uncharacterized protein [K04513]
* An18g02090: uncharacterized protein [K04536]
* An08g05820: uncharacterized protein [K04630]
* An08g06130: uncharacterized protein [K04630]
* An14g06280: uncharacterized protein [K14685]

This pathway is Hormone signaling - Aspergillus niger (black aspergilli).
KEGG pathway ang04081
Class: Environmental Information Processing > Signaling molecules and interaction
